One subsystem of EMBL GEMs Clostridium bornimense type strain M2 40, a genome-scale metabolic model of Clostridium bornimense type strain M2 40: 7 reactions and 1 gene.
The model file names no subsystems; reactions are grouped by the subsystem or pathway that their identifiers have in BiGG, VMH, KEGG or MetaCyc, so a group may be only a fragment of its pathway.

1. 4-hydroxybenzaldehyde transport via diffusion (extracellular to periplasm)
   4-Hydroxybenzaldehyde [extracellular space] <-> 4-Hydroxybenzaldehyde [periplasm]
   Genes: WP_044038146.1

2. 4-Hydroxybenzoate transport (extracellular)
   4-Hydroxybenzoate [extracellular space] <-> 4-Hydroxybenzoate [periplasm]
   Genes: WP_044038146.1

3. Butanol transport via diffusion (extracellular to periplasm)
   Butanol [extracellular space] <-> Butanol [periplasm]
   Genes: WP_044038146.1

4. Benzaldehyde transport via diffusion (Extra-organism to periplasm)
   Benzaldehyde [periplasm] <-> Benzaldehyde [extracellular space]
   Genes: WP_044038146.1

5. Cromate transport via diffusion (extracellular to periplasm)
   Chromate [extracellular space] <-> Chromate [periplasm]
   Genes: WP_044038146.1

6. Fe-enterobactin transport via ton system (extracellular)
   Fe-enterobactin [extracellular space] + H+ [periplasm] -> H+ [cytosol] + Fe-enterobactin [periplasm]

7. Guanine transport via diffusion (extracellular to periplasm)
   Guanine [extracellular space] <-> Guanine [periplasm]
   Genes: WP_044038146.1

Subsystem: Transport, Outer Membrane